EMBL GEMs Desulfosporosinus meridiei DSM 13257: Threonine and Lysine Metabolism
Organism: Desulfosporosinus meridiei DSM 13257
14 reactions and 20 genes.
The model file names no subsystems; reactions are grouped by the subsystem or pathway that their identifiers have in BiGG, VMH, KEGG or MetaCyc, so a group may be only a fragment of its pathway.

1. Aspartate kinase, EC 2.7.2.4
   L-Aspartate + ATP <=> 4-Phospho-L-aspartate + ADP  (cytosol)
   Genes: WP_014903897.1 or WP_014904396.1

2. Aspartate-semialdehyde dehydrogenase, EC 1.2.1.11
   L-Aspartate 4-semialdehyde + NADP+ + Phosphate <=> 4-Phospho-L-aspartate + H+ + NADPH  (cytosol)
   Genes: WP_014904397.1

3. L-allo-threonine dehydrogenase, EC 1.1.1.381
   L-Allo-threonine + NADP+ <=> L-2-Amino-3-oxobutanoate + H+ + NADPH  (cytosol)
   Genes: WP_014904717.1

4. Homoserine dehydrogenase (NADPH), EC 1.1.1.3
   L-Homoserine + NADP+ <=> L-Aspartate 4-semialdehyde + H+ + NADPH  (cytosol)
   Genes: WP_085931662.1

5. Dihydrodipicolinate synthase
   L-Aspartate 4-semialdehyde + Pyruvate => 2,3-Dihydrodipicolinate + H+ + 2 H2O  (cytosol)
   Genes: WP_014903123.1 or WP_014903773.1 or WP_014904395.1

6. Dihydrodipicolinate reductase (NADPH), EC 1.3.1.26
   2,3-Dihydrodipicolinate + H+ + NADPH => NADP+ + 2,3,4,5-Tetrahydrodipicolinate  (cytosol)
   Genes: WP_014904400.1

7. Tetrahydrodipicolinate succinylase, EC 2.3.1.117
   H2O + Succinyl-CoA + 2,3,4,5-Tetrahydrodipicolinate => CoA + N-Succinyl-2-L-amino-6-oxoheptanedioate  (cytosol)
   Genes: WP_014904855.1

8. Succinyldiaminopimelate transaminase, EC 2.6.1.17
   2-Oxoglutarate + N-Succinyl-LL-2,6-diaminoheptanedioate <=> L-Glutamate + N-Succinyl-2-L-amino-6-oxoheptanedioate  (cytosol)
   Genes: WP_042334242.1

9. Homoserine kinase, EC 2.7.1.39
   ATP + L-Homoserine => ADP + H+ + O-Phospho-L-homoserine  (cytosol)
   Genes: WP_014903620.1

10. Threonine synthase, EC 4.2.3.1
   H2O + O-Phospho-L-homoserine => Phosphate + L-Threonine  (cytosol)
   Genes: WP_014902222.1 or WP_014903502.1

11. Succinyl-diaminopimelate desuccinylase, EC 3.5.1.18
   H2O + N-Succinyl-LL-2,6-diaminoheptanedioate => LL-2,6-Diaminoheptanedioate + Succinate  (cytosol)
   Genes: WP_014902228.1 or WP_014903333.1

12. Diaminopimelate epimerase, EC 5.1.1.7
   LL-2,6-Diaminoheptanedioate <=> Meso-2,6-Diaminoheptanedioate  (cytosol)
   Genes: WP_014904547.1

13. Diaminopimelate decarboxylase, EC 4.1.1.20
   Meso-2,6-Diaminoheptanedioate + H+ => CO2 + L-Lysine  (cytosol)
   Genes: WP_014904317.1

14. Lysine decarboxylase, EC 4.1.1.18
   H+ + L-Lysine => 1,5-Diaminopentane + CO2  (cytosol)
   Genes: WP_014901063.1 or WP_014901133.1